One subsystem of Path2Models BMID000000140497, a genome-scale metabolic model of Krokinobacter sp. (strain 4H-3-7-5): 19 reactions and 18 genes.
The model assigns no subsystems; reactions are grouped by the KEGG pathway of their KEGG reaction, so a group may be only a fragment of its pathway. Arrows are two-way because the pipeline did not curate directions.

1. butanoyl-CoA:acetyl-CoA C-butanoyltransferase, EC 2.3.1.155, 2.3.1.16, 2.3.1.9
   CoA + 3-oxohexanoyl-CoA <-> acetyl-CoA(4-) + butanoyl-CoA  (intracellular)
   Genes: Krodi_2740 or Krodi_2827

2. Hexanoyl-CoA:acetyl-CoA C-acyltransferase, EC 2.3.1.155, 2.3.1.16, 2.3.1.9
   CoA + 3-oxooctanoyl-CoA <-> acetyl-CoA(4-) + hexanoyl-CoA  (intracellular)
   Genes: Krodi_2827

3. Octanoyl-CoA:acetyl-CoA C-acyltransferase, EC 2.3.1.155, 2.3.1.16, 2.3.1.9
   CoA + 3-oxodecanoyl-CoA <-> acetyl-CoA(4-) + octanoyl-CoA(4-)  (intracellular)
   Genes: Krodi_2827

4. Decanoyl-CoA:acetyl-CoA C-acyltransferase, EC 2.3.1.155, 2.3.1.16, 2.3.1.9
   CoA + 3-oxolauroyl-CoA <-> acetyl-CoA(4-) + decanoyl-CoA  (intracellular)
   Genes: Krodi_2827

5. Lauroyl-CoA:acetyl-CoA C-acyltransferase, EC 2.3.1.155, 2.3.1.16, 2.3.1.9
   CoA + 3-oxotetradecanoyl-CoA <-> acetyl-CoA(4-) + lauroyl-CoA(4-)  (intracellular)
   Genes: Krodi_2827

6. myristoyl-CoA:acetylCoA C-myristoyltransferase, EC 2.3.1.155, 2.3.1.16, 2.3.1.9
   CoA + 3-oxopalmitoyl-CoA(4-) <-> acetyl-CoA(4-) + myristoyl-CoA(4-)  (intracellular)
   Genes: Krodi_2827

7. Acetyl-CoA:acetyl-CoA C-acetyltransferase, EC 2.3.1.16, 2.3.1.9
   CoA + acetoacetyl-CoA(4-) <-> 2 acetyl-CoA(4-)  (intracellular)
   Genes: Krodi_2740

8. Glutaryl-CoA:(acceptor) 2,3-oxidoreductase (decarboxylating), EC 1.3.8.6, 1.3.99.7
   H(+) + CO(2) + crotonoyl-CoA(4-) + FADH2 <-> 2 H(+) + glutaryl-CoA(5-) + FAD  (intracellular)
   Genes: Krodi_0845

9. Palmitate:CoA ligase (AMP-forming), EC 6.2.1.12, 6.2.1.3
   diphosphate(3-) + AMP + palmitoyl-CoA <-> palmitate + CoA + ATP  (intracellular)
   Genes: Krodi_0956 or Krodi_2733

10. (S)-3-Hydroxybutanoyl-CoA hydro-lyase, EC 4.2.1.-, 4.2.1.116, 4.2.1.17, 4.2.1.55
   H2O + crotonoyl-CoA(4-) <-> (S)-3-hydroxybutanoyl-CoA(4-)  (intracellular)
   Genes: Krodi_1037 or MetaCyc_GHAF_1052_MONOMER or MetaCyc_GHAF_1636_MONOMER

11. (S)-3-Hydroxybutanoyl-CoA:NAD+ oxidoreductase, EC 1.1.1.157, 1.1.1.211, 1.1.1.35
   H(+) + NADH(2-) + acetoacetyl-CoA(4-) <-> (S)-3-hydroxybutanoyl-CoA(4-) + NAD(+)  (intracellular)
   Genes: Krodi_2825 or Krodi_0409

12. (S)-hydroxyhexanoyl-CoA:NAD+ oxidoreductase, EC 1.1.1.211, 1.1.1.35
   H(+) + NADH(2-) + 3-oxohexanoyl-CoA <-> (S)-3-hydroxyhexanoyl-CoA + NAD(+)  (intracellular)
   Genes: Krodi_2825

13. (S)-hydroxyoctanoyl-CoA:NAD+ oxidoreductase, EC 1.1.1.211, 1.1.1.35
   H(+) + NADH(2-) + 3-oxooctanoyl-CoA <-> (S)-3-hydroxyoctanoyl-CoA + NAD(+)  (intracellular)
   Genes: Krodi_2825

14. (S)-hydroxydecanoyl-CoA:NAD+ oxidoreductase, EC 1.1.1.211, 1.1.1.35
   H(+) + NADH(2-) + 3-oxodecanoyl-CoA <-> (S)-3-hydroxydecanoyl-CoA + NAD(+)  (intracellular)
   Genes: Krodi_2825

15. (S)-Hydroxydecanoyl-CoA hydro-lyase, EC 4.2.1.17, 4.2.1.74
   H2O + trans-dec-2-enoyl-CoA <-> (S)-3-hydroxydecanoyl-CoA  (intracellular)
   Genes: MetaCyc_GHAF_1052_MONOMER or MetaCyc_GHAF_1636_MONOMER

16. (S)-3-hydroxydodecanoyl-CoA:NAD+ oxidoreductase, EC 1.1.1.211, 1.1.1.35
   H(+) + NADH(2-) + 3-oxolauroyl-CoA <-> (S)-3-hydroxylauroyl-CoA + NAD(+)  (intracellular)
   Genes: Krodi_2825

17. (S)-3-Hydroxytetradecanoyl-CoA:NAD+ oxidoreductase, EC 1.1.1.211, 1.1.1.35
   H(+) + NADH(2-) + 3-oxotetradecanoyl-CoA <-> (S)-3-hydroxytetradecanoyl-CoA + NAD(+)  (intracellular)
   Genes: Krodi_2825

18. Aldehyde:NAD+ oxidoreductase, EC 1.2.1.3, 1.2.1.5
   H2O + aldehyde + NAD(+) <-> 2 H(+) + NADH(2-) + fatty acid anion  (intracellular)
   Genes: Krodi_0337 or Krodi_1277 or MetaCyc_GHAF_340_MONOMER or MetaCyc_GHAF_898_MONOMER or MetaCyc_GHAF_1294_MONOMER or MetaCyc_GHAF_1947_MONOMER or MetaCyc_GHAF_2535_MONOMER or MetaCyc_GHAF_2717_MONOMER

19. (S)-3-Hydroxyhexadecanoyl-CoA:NAD+ oxidoreductase, EC 1.1.1.211, 1.1.1.35
   H(+) + NADH(2-) + 3-oxopalmitoyl-CoA(4-) <-> NAD(+) + (S)-3-hydroxypalmitoyl-CoA  (intracellular)
   Genes: Krodi_2825

Genes: Krodi_2825, Krodi_0409, Krodi_2740, Krodi_2827, Krodi_0845, Krodi_0337, Krodi_1277, MetaCyc_GHAF_340_MONOMER, MetaCyc_GHAF_898_MONOMER, MetaCyc_GHAF_1294_MONOMER, MetaCyc_GHAF_1947_MONOMER, MetaCyc_GHAF_2535_MONOMER, MetaCyc_GHAF_2717_MONOMER, Krodi_0956, Krodi_2733, Krodi_1037, MetaCyc_GHAF_1052_MONOMER, MetaCyc_GHAF_1636_MONOMER

Subsystem: Fatty acid degradation